Organism: Actinotignum schaalii CCUG 27420, genome GCF_000724605.1 (Actinomycetota); 11 of 16 orthologous groups of one pathway present.

- RsmA, 16S rRNA A1518 and A1519 N6-dimethyltransferase RsmA/KsgA/DIM1 (COG0030; EC 2.1.1.182): FB03_RS04550 (WP_051278155.1, 305 aa)
  adenosine(1518)/adenosine(1519) in 16S rRNA + 4 S-adenosyl-L-methionine = N(6)-dimethyladenosine(1518)/N(6)-dimethyladenosine(1519) in 16S rRNA + 4 S-adenosyl-L-homocysteine + 4 H(+)
- RsmB, 16S rRNA C967 or C1407 C5-methylase, RsmB/RsmF family (COG0144; EC 2.1.1.176): FB03_RS02315 (WP_026429384.1, 480 aa)
  cytidine(967) in 16S rRNA + S-adenosyl-L-methionine = 5-methylcytidine(967) in 16S rRNA + S-adenosyl-L-homocysteine + H(+)
- RsmC, 16S rRNA G1207 or 23S rRNA G1835 methylase RsmC/RlmG (COG2813; EC 2.1.1.172;EC 2.1.1.174): FB03_RS00800 (WP_026428567.1, 199 aa)
  guanosine(1207) in 16S rRNA + S-adenosyl-L-methionine = N(2)-methylguanosine(1207) in 16S rRNA + S-adenosyl-L-homocysteine + H(+); guanosine(1835) in 23S rRNA + S-adenosyl-L-methionine = N(2)-methylguanosine(1835) in 23S rRNA + S-adenosyl-L-homocysteine + H(+)
- RsmD, 16S rRNA G966 N2-methylase RsmD (COG0742; EC 2.1.1.171): FB03_RS02820 (WP_026429461.1, 216 aa)
  guanosine(966) in 16S rRNA + S-adenosyl-L-methionine = N(2)-methylguanosine(966) in 16S rRNA + S-adenosyl-L-homocysteine + H(+)
- RsmE, 16S rRNA U1498 N3-methylase RsmE (COG1385; EC 2.1.1.193): FB03_RS02565 (WP_026429422.1, 261 aa)
  uridine(1498) in 16S rRNA + S-adenosyl-L-methionine = N(3)-methyluridine(1498) in 16S rRNA + S-adenosyl-L-homocysteine + H(+)
- RsmG, 16S rRNA G527 N7-methylase RsmG (COG0357; EC 2.1.1.170): FB03_RS06440 (WP_026428911.1, 216 aa)
  guanosine(527) in 16S rRNA + S-adenosyl-L-methionine = N(7)-methylguanosine(527) in 16S rRNA + S-adenosyl-L-homocysteine
- RmsH, 16S rRNA C1402 N4-methylase RsmH (COG0275; EC 2.1.1.199): FB03_RS00865 (WP_026428576.1, 328 aa)
  cytidine(1402) in 16S rRNA + S-adenosyl-L-methionine = N(4)-methylcytidine(1402) in 16S rRNA + S-adenosyl-L-homocysteine + H(+)
- RsmI, 16S rRNA C1402 (ribose-2'-O) methylase RsmI (COG0313; EC 2.1.1.198): FB03_RS04605 (WP_026428398.1, 283 aa)
  cytidine(1402) in 16S rRNA + S-adenosyl-L-methionine = 2'-O-methylcytidine(1402) in 16S rRNA + S-adenosyl-L-homocysteine + H(+)
- RimM, 16S rRNA maturation factor RimM (COG0806): FB03_RS00545 (WP_081690006.1, 219 aa)
- RsuA, 16S rRNA U516 or 23S rRNA U2605 pseudouridylate synthase RsuA (COG1187; EC 5.4.99.19): FB03_RS02065 (WP_016442768.1, 240 aa)
  uridine(516) in 16S rRNA = pseudouridine(516) in 16S rRNA
- YbeY, 16S rRNA maturation RNase YbeY (COG0319): FB03_RS02555 (WP_026429421.1, 161 aa)
Not found in this genome: IMP4 (COG2136), Nop10 (COG2260), Tsr3 (COG2042), GAR1 (COG3277), RlmE (COG0293)

Pathway or system: 16S rRNA modification.
